Organism: Solanum tuberosum
Source: MapMan bin assignment (Mercator4 v7, UniTato)

Genes assigned to this bin (1):
- Soltu.DM.03G037760

MapMan bin: RNA biosynthesis > RNA polymerase II-dependent transcription > transcription co-activation > MEDIATOR complex > head module > component *(MED8)
Identifier: 14.3.4.5.1.2
Parent bin: RNA biosynthesis > RNA polymerase II-dependent transcription > transcription co-activation > MEDIATOR complex > head module
